Organism: Euhalothece natronophila Z-M001. Proteins placed by automatic annotation (unreviewed entries).

Sub-pathway: glutathione from L-cysteine and L-glutamate
Step 2 of 2: glutathione synthase (EC 6.3.2.3). Genes: gshB (FRE64_11125, A0A5B8NNA3)
  gamma-L-glutamyl-L-cysteine + glycine + ATP = glutathione + ADP + phosphate + H(+) [RHEA:13557]

Pathway: glutathione biosynthesis (sulfur metabolism) in Euhalothece natronophila Z-M001.
